1,4-dihydroxy-2-naphthoate biosynthesis in Halorubrum aidingense JCM 13560

Class: Quinol/quinone metabolism. Proteins placed by automatic annotation (unreviewed entries).

Sub-pathway: 1,4-dihydroxy-2-naphthoate from chorismate
Step 4 of 7: o-succinylbenzoate synthase (EC 4.2.1.113). Genes: menC (C461_03587, M0PIU9)
  (1R,6R)-6-hydroxy-2-succinyl-cyclohexa-2,4-diene-1-carboxylate = 2-succinylbenzoate + H2O [RHEA:10196]
Step 5 of 7: o-succinylbenzoate--CoA ligase (EC 6.2.1.26). Genes: menE (C461_06749, M0PHJ5)
  2-succinylbenzoate + ATP + CoA = 2-succinylbenzoyl-CoA + AMP + diphosphate [RHEA:17009]
Step 6 of 7: 1,4-dihydroxy-2-naphthoyl-CoA synthase (EC 4.1.3.36). Genes: menB (C461_08719, M0PCA9)
  2-succinylbenzoyl-CoA + H(+) = 1,4-dihydroxy-2-naphthoyl-CoA + H2O [RHEA:26562]
